Organism: Cucumis sativus
Source: MapMan bin assignment (MapMan store resource 536)

Genes assigned to this bin (85):
csav3_1g000260, csav3_1g002470, csav3_1g003840, csav3_1g005200, csav3_1g005640, csav3_1g009440, csav3_1g011970, csav3_1g012610, csav3_1g014920, csav3_1g015130, csav3_1g027970, csav3_1g031860, csav3_1g039310, csav3_1g039960, csav3_1g044320, csav3_2g001710, csav3_2g010750, csav3_2g019430, csav3_2g019740, csav3_2g021020, csav3_2g022180, csav3_2g031140, csav3_2g034460, csav3_3g003050, csav3_3g004450,
csav3_3g006090, csav3_3g006120, csav3_3g006790, csav3_3g016170, csav3_3g019530, csav3_3g022150, csav3_3g026740, csav3_3g034660, csav3_3g041280, csav3_3g042700, csav3_3g044530, csav3_3g044540, csav3_3g049360, csav3_4g002890, csav3_4g008680, csav3_4g013420, csav3_4g025380, csav3_4g028100, csav3_4g032010, csav3_4g033430, csav3_4g034490, csav3_4g037580, csav3_5g001600, csav3_5g003920, csav3_5g020440,
csav3_5g027070, csav3_5g032640, csav3_5g032930, csav3_5g033980, csav3_5g035860, csav3_5g035870, csav3_5g038170, csav3_5g039390, csav3_6g004800, csav3_6g007920, csav3_6g008900, csav3_6g012740, csav3_6g013420, csav3_6g013690, csav3_6g013700, csav3_6g013720, csav3_6g031350, csav3_6g034250, csav3_6g038410, csav3_6g038460, csav3_6g040810, csav3_6g040820, csav3_6g040830, csav3_6g041640, csav3_6g046950,
csav3_6g050450, csav3_7g001570, csav3_7g006170, csav3_7g021760, csav3_7g022730, csav3_7g023210, csav3_7g023750, csav3_7g026420, csav3_7g026760, csav3_ung232160

MapMan bin: RNA biosynthesis > transcriptional regulation > transcription factor (NAC)
Identifier: 15.5.17
Parent bin: RNA biosynthesis > transcriptional regulation
